Organism: Ananas comosus
Source: MapMan bin assignment (PLAZA 5.0)

Genes assigned to this bin (1):
- LOC109713656 (delta(1)-pyrroline-2-carboxylate reductase)

MapMan bin: External stimuli response > pathogen > defense mechanisms > systemic acquired resistance (SAR) > pipecolic acid metabolism > cyclodeaminase (SARD4)
Identifier: 26.9.3.1.5.2
Parent bin: External stimuli response > pathogen > defense mechanisms > systemic acquired resistance (SAR) > pipecolic acid metabolism
